Organism: Mus musculus (translated from human by orthology)
Evidence: text mining, prediction, high-throughput screens or automatic expansion of pathway diagrams; not curated as such by hand

Text-mined or predicted regulation:
- Transcription factors without a cited paper, each regulates transcription of [this gene product]: Cebpa, Ctcf, Esr1, Ets1, Hnf4a [PAZAR, DoRothEA confidence D]; Gabpa [ENCODE-proximal]; Nr2c2 [JASPAR, ReMap, DoRothEA confidence C]

Target: Ccdc71
Identifier: Q8VEG0
Protein name: Coiled-coil domain-containing protein 71